DTDP-L-rhamnose biosynthesis in Psychrosphaera saromensis

Class: Carbohydrate biosynthesis. Proteins placed by automatic annotation (unreviewed entries).

Member: dTDP-4-dehydrorhamnose 3,5-epimerase (EC 5.1.3.13). Genes: BTO11_14545 (A0A2S7UXN4)
  dTDP-4-dehydro-6-deoxy-alpha-D-glucose = dTDP-4-dehydro-beta-L-rhamnose [RHEA:16969]
Member: dTDP-4-dehydrorhamnose reductase (EC 1.1.1.133). Genes: BTO11_14535 (A0A2S7UYF6), BTO11_14565 (A0A2S7UZP6)
  dTDP-beta-L-rhamnose + NADP(+) = dTDP-4-dehydro-beta-L-rhamnose + NADPH + H(+) [RHEA:21796]
